A KEGG organism pathway
Organism: Pseudomonas thivervalensis (Prokaryotes > Bacteria > other Gammaproteobacteria > Pseudomonas)
Derived from the reference map by orthology, which does not show that the pathway is active here.
Only part of this genome's gene assignments is listed here.

Reactions
* UDP-2,4-diacetamido-2,4,6-trideoxy-beta-L-idose <=> UDP-2,4-diacetamido-2,4,6-trideoxy-beta-L-gulose (R12563, EC 5.1.3.-). Catalysed by UDP-2,4-diacetamido-2,4,6-trideoxy-beta-L-idose 2-epimerase: neuC (CE140_11565).
* D-glycero-beta-D-manno-Heptose 7-phosphate => D-glycero-beta-D-manno-Heptose 1,7-bisphosphate. ATP + D-glycero-beta-D-manno-Heptose 7-phosphate <=> ADP + D-glycero-beta-D-manno-Heptose 1,7-bisphosphate (R05646, EC 2.7.1.167). Catalysed by D-beta-D-heptose 7-phosphate kinase / D-beta-D-heptose 1-phosphate adenosyltransferase: CE140_17070.
* D-glycero-beta-D-manno-Heptose 1-phosphate => ADP-D-glycero-beta-D-manno-heptose. ATP + D-glycero-beta-D-manno-Heptose 1-phosphate <=> Diphosphate + ADP-D-glycero-beta-D-manno-heptose (R05644, EC 2.7.7.70). Catalysed by D-beta-D-heptose 7-phosphate kinase / D-beta-D-heptose 1-phosphate adenosyltransferase: CE140_17070.
* dTDP-glucose => dTDP-4-oxo-6-deoxy-D-glucose. dTDP-glucose <=> dTDP-4-oxo-6-deoxy-D-glucose + H2O (R06513, EC 4.2.1.46). Catalysed by dTDP-glucose 4,6-dehydratase: rfbB (CE140_18145).
* GDP-mannose => GDP-4-dehydro-6-deoxy-D-mannose. GDP-mannose <=> GDP-4-dehydro-6-deoxy-D-mannose + H2O (R00888, EC 4.2.1.47). Catalysed by GDPmannose 4,6-dehydratase: gmd (CE140_28360).
* D-Glucose 1-phosphate <=> UDP-glucose. UTP + D-Glucose 1-phosphate <=> Diphosphate + UDP-glucose (R00289, EC 2.7.7.9). Catalysed by UTP--glucose-1-phosphate uridylyltransferase: galU (CE140_01855).
* N-Acetyl-alpha-D-glucosamine 1-phosphate => UDP-N-acetyl-alpha-D-glucosamine. UTP + N-Acetyl-alpha-D-glucosamine 1-phosphate <=> Diphosphate + UDP-N-acetyl-alpha-D-glucosamine (R00416, EC 2.7.7.23). Catalysed by bifunctional UDP-N-acetylglucosamine pyrophosphorylase / glucosamine-1-phosphate N-acetyltransferase: glmU (CE140_28485).

The pathway described above: O-Antigen nucleotide sugar biosynthesis - Pseudomonas thivervalensis
KEGG pathway pthv00541
Class: Metabolism > Glycan biosynthesis and metabolism

Modules complete in this genome
* dTDP-L-Rha biosynthesis, Glc-1P => dTDP-L-Rha (M00793)
* GDP-D-Rha biosynthesis, GDP-Man => GDP-D-Rha (M01018)
